Protein biosynthesis > organelle machinery > mitochondrial ribosome > mitochondrial ribosome-associated proteins > ribosome biogenesis GTPase (SIN2)
Aquilegia oxysepala, MapMan bin assignment (PLAZA 5.0)

Identifier: 17.7.1.3.3
Parent bin: Protein biosynthesis > organelle machinery > mitochondrial ribosome > mitochondrial ribosome-associated proteins

Genes assigned to this bin (1):
- Aqoxy5G03596
